RNA processing > organelle machinery > post-transcriptional gene expression regulation > mitochondrial transcript stability factor (MTSF1)
Cardamine hirsuta, MapMan bin assignment (PLAZA 5.0)

Identifier: 16.11.5.7
Parent bin: RNA processing > organelle machinery > post-transcriptional gene expression regulation

Genes assigned to this bin (1):
- CARHR006390
